NAD metabolism in Coprococcus eutactus ERR1204040
Subsystem of AGORA2 Coprococcus eutactus ERR1204040, a genome-scale metabolic model of Coprococcus eutactus ERR1204040, version 2.01. It holds 15 reactions and 9 genes.

reaction | equation | compartment | EC | gene rule | PMID
ASPO1: L-aspartate oxidase | L-aspartate + H2O + O2 => Hydrogen peroxide + Ammonium + Oxaloacetate | cytosol | 1.4.3.16 | ERR1204040.contigs.RAST.CDS.706 | -
ASPO5: L-aspartate oxidase | L-aspartate + Fumarate => H+ + Iminoaspartate + Succinate | cytosol | 1.4.3.16 | - | -
QULNS: quinolinate synthase | Dihydroxyacetone phosphate + Iminoaspartate => 2 H2O + phosphate + quinolinate(2-) | cytosol | 4.1.99.- | ERR1204040.contigs.RAST.CDS.703 | -
NNDPR: Nicotinate-Nucleotide Diphosphorylase (Carboxylating) | 2 H+ + 5-Phospho-alpha-D-ribose 1-diphosphate + quinolinate(2-) => CO2 + Nicotinate D-ribonucleotide + Diphosphate | cytosol | 2.4.2.19 | ERR1204040.contigs.RAST.CDS.705 | -
NNATr: Nicotinate-Nucleotide Adenylyltransferase | ATP + H+ + Nicotinate D-ribonucleotide => Deamino-NAD+ + Diphosphate | cytosol | 2.7.7.1, 2.7.7.18 | ERR1204040.contigs.RAST.CDS.2498 | -
NADS1: NAD synthase (nh3) | ATP + Deamino-NAD+ + Ammonium => AMP + H+ + NAD+ + Diphosphate | cytosol | 6.3.1.5, 6.3.5.1 | ERR1204040.contigs.RAST.CDS.2854 | -
NADS2: NAD Synthase (Glutamine-Hydrolysing) | ATP + Deamino-NAD+ + L-glutamine + H2O => AMP + L-glutamate + H+ + NAD+ + Diphosphate | cytosol | 6.3.5.1 | ERR1204040.contigs.RAST.CDS.2854 | -
NNDMBRT: Nicotinate-nucleotide dimethylbenzimidazole phosphoribosyltransferase | 5,6-Dimethylbenzimidazole + Nicotinate D-ribonucleotide => N1-(5-Phospho-alpha-D-ribosyl)-5,6-dimethylbenzimidazole + H+ + Nicotinate | cytosol | 2.4.2.21 | - | -
NAPRT: NAPRTase | H+ + Nicotinate + 5-Phospho-alpha-D-ribose 1-diphosphate => Nicotinate D-ribonucleotide + Diphosphate | cytosol | 2.4.2.11 | ERR1204040.contigs.RAST.CDS.1838 | -
NP1_r: nucleotide phosphatase | H+ + Nicotinate + alpha-D-Ribose 1-phosphate <=> Nicotinate D-ribonucleoside + phosphate | cytosol | 2.4.2.1 | ERR1204040.contigs.RAST.CDS.2528 | -
ASPO6: L-aspartate oxidase | L-aspartate + O2 => Hydrogen peroxide + H+ + Iminoaspartate | cytosol | 1.4.3.16 | ERR1204040.contigs.RAST.CDS.706 | -
NADK: NAD Kinase | ATP + NAD+ => ADP + H+ + NADP+ | cytosol | 2.7.1.23 | ERR1204040.contigs.RAST.CDS.1043 | -
NADK2: NAD kinase (dTTP) | dTTP + NAD+ => dTDP + H+ + NADP+ | cytosol | 2.7.1.23 | ERR1204040.contigs.RAST.CDS.1043 | -
PNP: Purine-Nucleoside Phosphorylase | phosphate + N-Ribosylnicotinamide <=> H+ + Nicotinamide + alpha-D-Ribose 1-phosphate | cytosol | 2.4.2.-, 2.4.2.1 | ERR1204040.contigs.RAST.CDS.2528 | -
NNAM: nicotinamidase | H2O + Nicotinamide => Nicotinate + Ammonium | cytosol | 3.5.1.19 | ERR1204040.contigs.RAST.CDS.417 | -

Genes: ERR1204040.contigs.RAST.CDS.706, ERR1204040.contigs.RAST.CDS.1043, ERR1204040.contigs.RAST.CDS.2854, ERR1204040.contigs.RAST.CDS.1838, ERR1204040.contigs.RAST.CDS.417, ERR1204040.contigs.RAST.CDS.2498, ERR1204040.contigs.RAST.CDS.705, ERR1204040.contigs.RAST.CDS.2528, ERR1204040.contigs.RAST.CDS.703